L-histidine degradation into L-glutamate in Comamonas flocculans

Class: Amino-acid degradation. Proteins placed by automatic annotation (unreviewed entries).

Sub-pathway: N-formimidoyl-L-glutamate from L-histidine
Step 1 of 3: histidine ammonia-lyase (EC 4.3.1.3). Genes: hutH (FOZ74_06770, A0A5B8RTF0)
  L-histidine = trans-urocanate + NH4(+) [RHEA:21232]
Step 2 of 3: urocanate hydratase (EC 4.2.1.49). Genes: hutU (FOZ74_06775, A0A5B8RTD6)
  4-imidazolone-5-propanoate = trans-urocanate + H2O [RHEA:13101]
Step 3 of 3: imidazolonepropionase (EC 3.5.2.7). Genes: hutI (FOZ74_06765, A0A5B8RSW5)
  4-imidazolone-5-propanoate + H2O = N-formimidoyl-L-glutamate [RHEA:23660]

Sub-pathway: L-glutamate from N-formimidoyl-L-glutamate (hydrolase route)
Step 1 of 1: formimidoylglutamase (EC 3.5.3.8). Genes: hutG (FOZ74_06810, A0A5B8RY23)
  N-formimidoyl-L-glutamate + H2O = formamide + L-glutamate [RHEA:22492]
